Chloroalkane and chloroalkene degradation - Paenisporosarcina cavernae
KEGG pathway paek00625
Organism: Paenisporosarcina cavernae (Prokaryotes > Bacteria > Bacilli > Paenisporosarcina)
Derived from the reference map by orthology, which does not show that the pathway is active here.
Only part of this genome's gene assignments is listed here.
Class: Metabolism > Xenobiotics biodegradation and metabolism

Reactions:
  Chloroacetaldehyde => Chloroacetic acid. Chloroacetaldehyde + NAD+ + H2O <=> Chloroacetic acid + NADH + H+ (R05286, EC 1.2.1.3). Catalysed by aldehyde dehydrogenase (NAD+): D3873_09685.
  Chloroacetic acid => Glycolate. Chloroacetic acid + H2O <=> Glycolate + Hydrochloric acid (R05287, EC 3.8.1.2). Catalysed by 2-haloacid dehalogenase: D3873_11915.
  trans-3-Chloroallyl aldehyde => trans-3-Chloroacrylic acid. trans-3-Chloroallyl aldehyde + H2O <=> trans-3-Chloroacrylic acid + 2 H+ (R05237, EC 1.2.1.3). Catalysed by aldehyde dehydrogenase (NAD+): D3873_09685.
  cis-3-Chloroallyl aldehyde => cis-3-Chloroacrylic acid. cis-3-Chloroallyl aldehyde + H2O <=> cis-3-Chloroacrylic acid + 2 H+ (R05238, EC 1.2.1.3). Catalysed by aldehyde dehydrogenase (NAD+): D3873_09685.
